L-valine biosynthesis in Halovibrio salipaludis

Class: Amino-acid biosynthesis. Proteins placed by automatic annotation (unreviewed entries).

Sub-pathway: L-valine from pyruvate
Step 1 of 4: acetolactate synthase (EC 2.2.1.6). Genes: CK501_12275 (A0A2A2F4Q3), CK501_12280 (A0A2A2F4W7)
  2 pyruvate + H(+) = (2S)-2-acetolactate + CO2 [RHEA:25249]
Step 2 of 4: ketol-acid reductoisomerase (NADP(+)) (EC 1.1.1.86); ketol-acid reductoisomerase [NAD(P)(+)] (EC 1.1.1.383). Genes: ilvC (CK501_12270, A0A2A2F1T7)
  (2R)-2,3-dihydroxy-3-methylbutanoate + NADP(+) = (2S)-2-acetolactate + NADPH + H(+) [RHEA:22068]
  (2R,3R)-2,3-dihydroxy-3-methylpentanoate + NADP(+) = (S)-2-ethyl-2-hydroxy-3-oxobutanoate + NADPH + H(+) [RHEA:13493]
Step 3 of 4: dihydroxy-acid dehydratase (EC 4.2.1.9). Genes: ilvD (CK501_14265, A0A2A2EWR0)
  (2R,3R)-2,3-dihydroxy-3-methylpentanoate = (S)-3-methyl-2-oxopentanoate + H2O [RHEA:27694]
  (2R)-2,3-dihydroxy-3-methylbutanoate = 3-methyl-2-oxobutanoate + H2O [RHEA:24809]
Step 4 of 4: branched-chain-amino-acid transaminase (EC 2.6.1.42). Genes: ilvE (CK501_12995, A0A2A2F4S1)
  L-valine + 2-oxoglutarate = 3-methyl-2-oxobutanoate + L-glutamate [RHEA:24813]
  L-leucine + 2-oxoglutarate = 4-methyl-2-oxopentanoate + L-glutamate [RHEA:18321]
  L-isoleucine + 2-oxoglutarate = (S)-3-methyl-2-oxopentanoate + L-glutamate [RHEA:24801]
